Erythritol degradation in Paracoccus yeei

Class: Carbohydrate metabolism. Proteins placed by automatic annotation (unreviewed entries).

Member: L-erythrulose-1-phosphate isomerase (EC 5.3.1.33). Genes: tpiA (A6J80_14330, A0A1V0GU92)
  L-erythrulose 1-phosphate = D-erythrulose 4-phosphate [RHEA:49588]
